Protein modification > phosphorylation > TKL protein kinase superfamily > receptor-like protein kinase (RLCK-Os)
Oryza alta, MapMan bin assignment (PLAZA 5.0)

Identifier: 18.4.1.45
Parent bin: Protein modification > phosphorylation > TKL protein kinase superfamily

Genes assigned to this bin (9):
- GWHGAZTO045861
- GWHGAZTO041980
- GWHGAZTO031873
- GWHGAZTO045862
- GWHGAZTO045860
- GWHGAZTO046279
- GWHGAZTO041985
- GWHGAZTO089682
- GWHGAZTO031872
